Phosphatidylglycerol biosynthesis in Roseovarius tolerans

Class: Phospholipid metabolism. Proteins placed by automatic annotation (unreviewed entries).

Sub-pathway: phosphatidylglycerol from CDP-diacylglycerol
Step 2 of 2: phosphatidylglycerophosphatase (EC 3.1.3.27). Genes: pgpA (ROTO_06020, A0A0L6CYB9)
  a 1,2-diacyl-sn-glycero-3-phospho-(1'-sn-glycero-3'-phosphate) + H2O = a 1,2-diacyl-sn-glycero-3-phospho-(1'-sn-glycerol) + phosphate [RHEA:33751]
